Pyrimidine metabolism - Ligilactobacillus salivarius CECT 5713
KEGG pathway lsi00240
Organism: Ligilactobacillus salivarius CECT 5713 (Prokaryotes > Bacteria > Bacilli > Ligilactobacillus)
Projected from a reference pathway through KEGG orthologs, so not all of it need apply to this organism.
Class: Metabolism > Nucleotide metabolism

## De novo pyrimidine biosynthesis, glutamine (+ PRPP) => UMP (module M00051, partly present)
1) L-Glutamine => Carbamoyl phosphate. 2 ATP + L-Glutamine + HCO3- + H2O <=> 2 ADP + Orthophosphate + L-Glutamate + Carbamoyl phosphate (R00575, EC 6.3.5.5). Catalysed by carbamoyl-phosphate synthase large subunit: carB (HN6_00183), HN6_00686; carbamoyl-phosphate synthase small subunit: carA (HN6_00182), carA (HN6_00685).
2) Carbamoyl phosphate => N-Carbamoyl-L-aspartate. Carbamoyl phosphate + L-Aspartate <=> Orthophosphate + N-Carbamoyl-L-aspartate (R01397, EC 2.1.3.2). Catalysed by aspartate carbamoyltransferase catalytic subunit: pyrB (HN6_00180).
3) N-Carbamoyl-L-aspartate <=> (S)-Dihydroorotate. (S)-Dihydroorotate + H2O <=> N-Carbamoyl-L-aspartate (R01993, EC 3.5.2.3). Catalysed by dihydroorotase: pyrC (HN6_00181).
4) (S)-Dihydroorotate <=> Orotate. (S)-Dihydroorotate + Fumarate <=> Orotate + Succinate (R01867, EC 1.3.98.1). Catalysed by dihydroorotate dehydrogenase (fumarate): pyrD (HN6_00184).
5) Orotate + 5-Phospho-alpha-D-ribose 1-diphosphate <=> Orotidine 5'-phosphate. Orotidine 5'-phosphate + Diphosphate <=> Orotate + 5-Phospho-alpha-D-ribose 1-diphosphate (R01870, EC 2.4.2.10). Catalysed by orotate phosphoribosyltransferase: pyrE (HN6_00688).
6) Orotidine 5'-phosphate => UMP. Orotidine 5'-phosphate <=> UMP + CO2 (R00965, EC 4.1.1.23). Catalysed by orotidine-5'-phosphate decarboxylase: pyrF (HN6_00687).

## Pyrimidine deoxyribonucleotide biosynthesis, UDP => dTTP (module M00938, partly present)
1) UDP => dUDP. dUDP + Thioredoxin disulfide + H2O <=> Thioredoxin + UDP (R02018, EC 1.17.4.1). Catalysed by ribonucleoside-diphosphate reductase alpha chain: nrdA (HN6_01016); ribonucleoside-diphosphate reductase beta chain: nrdB (HN6_01017).
2) dUDP <=> dUTP. Reaction R02331. No gene is listed for this step.
3) dUTP => dUMP. dUTP + H2O <=> dUMP + Diphosphate (R02100, EC 3.6.1.23). Catalysed by dUTP diphosphatase: dut (HN6_01028).
4) dUMP => dTMP. dUMP + 5,10-Methylenetetrahydrofolate <=> Dihydrofolate + dTMP (R02101, EC 2.1.1.45). Catalysed by thymidylate synthase: thyA (HN6_00622).
5) dTMP => dTDP. ATP + dTMP <=> ADP + dTDP (R02094, EC 2.7.4.9). Catalysed by dTMP kinase: tmk (HN6_01011).
6) dTDP <=> dTTP. Reaction R02093. No gene is listed for this step.

## Pyrimidine ribonucleotide biosynthesis, UMP => UDP/UTP,CDP/CTP (module M00052, partly present)
1) UMP <=> UDP. ATP + UMP <=> ADP + UDP (R00158, EC 2.7.4.22). Catalysed by uridylate kinase: pyrH (HN6_00502).
2) UDP <=> UTP. Reaction R00156. No gene is listed for this step.
3) UTP => CTP. ATP + UTP + Ammonia <=> ADP + Orthophosphate + CTP (R00571, EC 6.3.4.2). Catalysed by CTP synthase: pyrG (HN6_00284). Alternatively: ATP + UTP + L-Glutamine + H2O <=> ADP + Orthophosphate + CTP + L-Glutamate (R00573, EC 6.3.4.2). Catalysed by CTP synthase: pyrG.
4) CTP <=> CDP. Reaction R00570. No gene is listed for this step.

## Further reactions
* Uracil => UMP. UMP + Diphosphate <=> Uracil + 5-Phospho-alpha-D-ribose 1-diphosphate (R00966, EC 2.4.2.9). Catalysed by uracil phosphoribosyltransferase: upp (HN6_00530).
* Uridine => UMP. ATP + Uridine <=> ADP + UMP (R00964, EC 2.7.1.48). Catalysed by uridine kinase: udk (HN6_00675).
* Uridine => UMP. UTP + Uridine <=> UDP + UMP (R00967). Catalysed by uridine kinase: udk.
* Uridine => UMP. GTP + Uridine <=> GDP + UMP (R00968, EC 2.7.1.48). Catalysed by uridine kinase: udk.
* Uridine => UMP. ITP + Uridine <=> IDP + UMP (R00970). Catalysed by uridine kinase: udk.
* Uridine => UMP. dGTP + Uridine <=> dGDP + UMP (R01880). Catalysed by uridine kinase: udk.
* Uridine => UMP. dTTP + Uridine <=> dTDP + UMP (R02097). Catalysed by uridine kinase: udk.
* Uridine => UMP. dCTP + Uridine <=> dCDP + UMP (R02327). Catalysed by uridine kinase: udk.
* Uridine => UMP. dUTP + Uridine <=> dUDP + UMP (R02332). Catalysed by uridine kinase: udk.
* dUMP => dUDP. ATP + dUMP <=> ADP + dUDP (R02098, EC 2.7.4.9). Catalysed by dTMP kinase: tmk.
* Deoxyuridine => dUMP. ATP + Deoxyuridine <=> ADP + dUMP (R02099, EC 2.7.1.21). Catalysed by thymidine kinase: tdk (HN6_00526).
* Thymidine => dTMP. ATP + Thymidine <=> ADP + dTMP (R01567, EC 2.7.1.21). Catalysed by thymidine kinase: tdk.
* UTP => dUTP. UTP + Formate <=> dUTP + CO2 + H2O (R11635, EC 1.1.98.6). Catalysed by ribonucleoside-triphosphate reductase (formate): nrdD (HN6_01111).
* Cytidine => CMP. ATP + Cytidine <=> ADP + CMP (R00513, EC 2.7.1.48). Catalysed by uridine kinase: udk.
* Cytidine => CMP. UTP + Cytidine <=> UDP + CMP (R00516). Catalysed by uridine kinase: udk.
* CMP <=> CDP. ATP + CMP <=> ADP + CDP (R00512, EC 2.7.4.25). Catalysed by CMP/dCMP kinase: cmk (HN6_00741).
* CDP => dCDP. dCDP + Thioredoxin disulfide + H2O <=> Thioredoxin + CDP (R02024, EC 1.17.4.1). Catalysed by ribonucleoside-diphosphate reductase alpha chain: nrdA; ribonucleoside-diphosphate reductase beta chain: nrdB.
* dCMP => dUMP. dCMP + H2O <=> dUMP + Ammonia (R01663, EC 3.5.4.12). Catalysed by dCMP deaminase: comEB (HN6_00598).
* dCMP <=> dCDP. ATP + dCMP <=> ADP + dCDP (R01665, EC 2.7.4.25). Catalysed by CMP/dCMP kinase: cmk.
* Cytidine => CMP. GTP + Cytidine <=> GDP + CMP (R00517, EC 2.7.1.48). Catalysed by uridine kinase: udk.
* Cytidine => CMP. dATP + Cytidine <=> dADP + CMP (R01548). Catalysed by uridine kinase: udk.
* Cytidine => CMP. dGTP + Cytidine <=> dGDP + CMP (R02091). Catalysed by uridine kinase: udk.
* Cytidine => CMP. dCTP + Cytidine <=> dCDP + CMP (R02371). Catalysed by uridine kinase: udk.
* Cytidine => CMP. dUTP + Cytidine <=> dUDP + CMP (R02372). Catalysed by uridine kinase: udk.
* CTP => dCTP. CTP + Formate <=> dCTP + CO2 + H2O (R11636, EC 1.1.98.6). Catalysed by ribonucleoside-triphosphate reductase (formate): nrdD.

## Compounds on the reference map, across all species
UDP; DNA; RNA; CMP; CTP; L-Glutamine; UTP; Urea; beta-Alanine; UMP; Uracil; CDP; 5-Phospho-alpha-D-ribose 1-diphosphate; Carbamoyl phosphate; Thymine; Thymidine; 3-Oxopropanoate; dCMP; Orotate; Uridine; (S)-Dihydroorotate; dTDP; dTMP; dUMP; Cytosine; Malonate; 5,6-Dihydrouracil; N-Carbamoyl-L-aspartate; dCTP; dTTP; dUTP; Cytidine; Deoxyuridine; 2-Deoxy-D-ribose 1-phosphate; dCDP; Barbiturate; Deoxycytidine; 3',5'-Cyclic CMP; 3-Hydroxypropanoate; Orotidine 5'-phosphate; Pseudouridine 5'-phosphate; (R)-3-Amino-2-methylpropanoate; dUDP; 3'-UMP; Carbamate; Pseudouridine; Methylmalonate; 2',3'-Cyclic CMP; 2',3'-Cyclic UMP; 5-Methylcytosine; 3-Ureidopropionate; 5-Hydroxymethyldeoxycytidylate; 5-Methylbarbiturate; 3'-CMP; P1,P4-Bis(5'-uridyl) tetraphosphate; 2'-Deoxy-5-hydroxymethylcytidine-5'-diphosphate; 2'-Deoxy-5-hydroxymethylcytidine-5'-triphosphate; 3-Oxo-3-ureidopropanoate; (Z)-3-Ureidoacrylate peracid; (Z)-3-Peroxyaminoacrylate; Aminoacrylate; Ureidoacrylate; 3-Oxo-3-ureidoisobutyrate; (R)-5,6-Dihydrothymine; (R)-3-Ureidoisobutyrate; 3',5'-Cyclic UMP

## Related pathways
* Pentose phosphate pathway; Arginine biosynthesis; Alanine, aspartate and glutamate metabolism; Valine, leucine and isoleucine degradation
